Organism: Allosediminivita pacifica. Proteins placed by automatic annotation (unreviewed entries).

Sub-pathway: menaquinol from 1,4-dihydroxy-2-naphthoate
Step 2 of 2: demethylmenaquinone methyltransferase (EC 2.1.1.163); 2-methoxy-6-polyprenyl-1,4-benzoquinol methylase (EC 2.1.1.201). Genes: ubiE (C8N44_103112, A0A2T6B5P1)
  a 2-demethylmenaquinol + S-adenosyl-L-methionine = a menaquinol + S-adenosyl-L-homocysteine + H(+) [RHEA:42640]
  a 2-methoxy-6-(all-trans-polyprenyl)benzene-1,4-diol + S-adenosyl-L-methionine = a 5-methoxy-2-methyl-3-(all-trans-polyprenyl)benzene-1,4-diol + S-adenosyl-L-homocysteine + H(+) [RHEA:28286]

Pathway: menaquinone biosynthesis (quinol/quinone metabolism) in Allosediminivita pacifica.
